Creatine biosynthesis in Pelecanus crispus

Class: Amine and polyamine biosynthesis. Proteins placed by automatic annotation (unreviewed entries).

Sub-pathway: creatine from L-arginine and glycine
Step 1 of 2: glycine amidinotransferase (EC 2.1.4.1). Genes: N334_08758 (A0A091U1R3)
  L-arginine + glycine = guanidinoacetate + L-ornithine [RHEA:13201]
